Organism: Brachypodium distachyon
Source: MapMan bin assignment (PLAZA 5.0)

Genes assigned to this bin (3):
- LOC100833961 (tyrosine-specific transport protein 2)
- LOC100843021 (tyrosine-specific transport protein)
- LOC100846275 (tyrosine-specific transport protein)

MapMan bin: Solute transport > carrier-mediated transport > APC superfamily > aromatic amino acid transporter (HAAAP)
Identifier: 24.2.3.8
Parent bin: Solute transport > carrier-mediated transport > APC superfamily
